AGORA2 Lactobacillus animalis ERR2221125: Propanoate metabolism
Organism: Lactobacillus animalis ERR2221125
3 reactions and 5 genes.
Reactions are grouped by the subsystem they have in other AGORA2 strains.

1. 2-Oxobutanoate formate lyase, EC 2.3.1.54
   2-Oxobutanoate + CoA → Formate + Propanoyl-CoA  (cytoplasm)
   Genes: ERR2221125.contigs.RAST.CDS.1571

2. Phosphate acetyltransferase, EC 2.3.1.8
   phosphate + Propanoyl-CoA → CoA + Propanoyl phosphate  (cytoplasm)
   Genes: ERR2221125.contigs.RAST.CDS.909

3. Propionate kinase, EC 2.7.2.1
   ADP + Propanoyl phosphate ⇌ ATP + Propionate  (cytoplasm)
   Genes: ERR2221125.contigs.RAST.CDS.1536 or ERR2221125.contigs.RAST.CDS.545 or ERR2221125.contigs.RAST.CDS.1722